Organism: Carpinus fangiana
Source: MapMan bin assignment (PLAZA 5.0)

Genes assigned to this bin (2):
- Cfa026602
- Cfa000202

MapMan bin: Photosynthesis > photorespiration > glycine decarboxylase complex > aminomethyltransferase component T-protein
Identifier: 1.3.4.2
Parent bin: Photosynthesis > photorespiration > glycine decarboxylase complex
